EMBL GEMs Acholeplasma equifetale ATCC 29724: Methionine Metabolism
Organism: Acholeplasma equifetale ATCC 29724
6 reactions and 4 genes.
The model file names no subsystems; reactions are grouped by the subsystem or pathway that their identifiers have in BiGG, VMH, KEGG or MetaCyc, so a group may be only a fragment of its pathway.

1. Cytosine 5 methyltransferase, EC 2.1.1.37
   S-Adenosyl-L-methionine + Cytosine <=> S-Adenosyl-L-homocysteine + H+ + 5-Methylcytosine  (cytosol)

2. Methionine adenosyltransferase, EC 2.5.1.6
   ATP + H2O + L-Methionine => S-Adenosyl-L-methionine + Phosphate + Diphosphate  (cytosol)
   Genes: WP_026400019.1

3. Methionine oxidation (spontaneous)
   Hydrogen peroxide + L-Methionine => H2O + L-Methionine Sulfoxide  (cytosol)
   Genes: none (spontaneous)

4. L-methionine-S-oxide reductase, EC 1.8.4.14
   L-Methionine Sulfoxide + Reduced thioredoxin => H2O + L-Methionine + Oxidized thioredoxin  (cytosol)
   Genes: WP_084301009.1 or (WP_026399588.1 and WP_084301009.1) or (WP_051614453.1 and WP_084301009.1)

5. Methionine oxidation 2 (spontaneous)
   Hydrogen peroxide + L-Methionine => H2O + L-methionine-R-sulfoxide  (cytosol)
   Genes: none (spontaneous)

6. L-methionine-R-sulfoxide reductase, EC 1.8.4.14
   L-methionine-R-sulfoxide + Reduced thioredoxin => H2O + L-Methionine + Oxidized thioredoxin  (cytosol)
   Genes: WP_084301009.1

Genes: WP_026400019.1, WP_084301009.1, WP_026399588.1, WP_051614453.1